Planococcus rifietoensis M8

Carbohydrate-active enzymes of this genome, by CAZy family (locus or protein name [GenBank protein]).
Taxonomy ID: 200991
Lineage: cellular organisms; Bacteria; Bacillati; Bacillota; Bacilli; Caryophanales; Caryophanaceae; Planococcus
Glycoside Hydrolases (GH) in 18 proteins; GlycosylTransferases (GT) in 26 proteins; Carbohydrate Esterases (CE) in 2 proteins; Carbohydrate-Binding Modules (CBM) in 7 proteins

GH1
  AUC31_06650 [ALS74924.1]
  AUC31_06660 [ALS74926.1]
  AUC31_10550 [ALS75607.1]
GH13
  AUC31_05600 [ALS74727.1]
  AUC31_05630 [ALS74733.1]
  AUC31_08590 [ALS75275.1]
  AUC31_16300 [ALS76674.1]
  AUC31_05585 [ALS76988.1]
GH32
  AUC31_14600 [ALS77110.1]
GH35
  AUC31_06560 [ALS74906.1]
GH36
  AUC31_06565 [ALS74907.1]
GH42
  AUC31_06500 [ALS74894.1]
  AUC31_06555 [ALS74905.1]
GH53+CBM61
  AUC31_06495 [ALS74893.1]
GH73
  AUC31_09220 [ALS75390.1]
GH126
  AUC31_15665 [ALS76555.1]
  AUC31_15650 [ALS76552.1]
GHnc
  AUC31_01565 [ALS74019.1]
GT1
  AUC31_06820 [ALS74956.1]
GT2
  AUC31_14965 [ALS76420.1]
  AUC31_12735 [ALS76007.1]
  AUC31_13105 [ALS76075.1]
  AUC31_11495 [ALS75782.1]
  AUC31_15645 [ALS76551.1]
  AUC31_08045 [ALS75173.1]
GT4
  AUC31_00770 [ALS76936.1]
  AUC31_14945 [ALS76416.1]
  AUC31_14315 [ALS76295.1]
  AUC31_06825 [ALS74957.1]
  AUC31_14955 [ALS76418.1]
  AUC31_15530 [ALS76528.1]
  AUC31_15520 [ALS76526.1]
  AUC31_14930 [ALS76413.1]
  AUC31_07605 [ALS75090.1]
GT5
  AUC31_08575 [ALS75273.1]
GT26
  AUC31_14310 [ALS76294.1]
GT28
  AUC31_01150 [ALS73940.1]
GT35
  AUC31_08570 [ALS75272.1]
GT51
  AUC31_00830 [ALS76938.1]
  AUC31_03655 [ALS74410.1]
GT119
  AUC31_07550 [ALS75079.1]
  AUC31_16820 [ALS76775.1]
GT121
  AUC31_14960 [ALS76419.1]
GTnc
  AUC31_14865 [ALS76400.1]
CE4+CBM50+CBM50+CBM50
  AUC31_15675 [ALS76557.1]
CE9
  AUC31_15025 [ALS76432.1]
CBM50
  AUC31_12710 [ALS76004.1]
  AUC31_00580 [ALS73835.1]
CBM50+CBM50
  AUC31_16010 [ALS76619.1]
  AUC31_08300 [ALS75220.1]
CBM50+CBM50+CBM50
  AUC31_08705 [ALS75294.1]